One subsystem of Pedobacter_sp__Leaf194_SEED_model (roschlec/phdproject), a genome-scale metabolic model of Pedobacter sp. Leaf194: 5 reactions and 3 genes.
The model file names no subsystems; reactions are grouped by the subsystem or pathway that their identifiers have in BiGG, VMH, KEGG or MetaCyc, so a group may be only a fragment of its pathway.

reaction | equation | compartment | EC | gene rule | PMID
rxn07875 | H2O + NAD + Geranial ⇌ NADH + 2 H+ + Geranic acid | cytosol_0 | 1.2.1.-, 1.2.1.86 | fig|1736297.5.peg.1325 | -
3 hydroxy 3 4 methylpent 3 en 1 ylglutaryl CoA acetate lyase 7 methyl 3 oxooct 6 enoyl CoA forming | 3-Hydroxy-3-(4-methylpent-3-en-1-yl)glutaryl-CoA ⇌ Acetate + 7-Methyl-3-oxo-6-octenoyl-CoA | cytosol_0 | 4.1.3.26, 4.1.3.4 | fig|1736297.5.peg.2978 | -
rxn07876 | H2O + NAD + (R)-(+)-Citronellal ⇌ NADH + 2 H+ + Citronellate | cytosol_0 | 1.2.1.- | fig|1736297.5.peg.1325 | -
rxn07885 | H2O + NAD + (S)-(-)-Citronellal ⇌ NADH + 2 H+ + Citronellate | cytosol_0 | 1.2.1.- | fig|1736297.5.peg.1325 | -
3-hydroxy-5-methylhex-4-enoyl-CoA:NAD+ oxidoreductase | NAD + 3-Hydroxy-5-methylhex-4-enoyl-CoA ⇌ NADH + H+ + 5-Methyl-3-oxo-4-hexenoyl-CoA | cytosol_0 | 1.1.1.35 | fig|1736297.5.peg.776 | -

Genes: fig|1736297.5.peg.1325, fig|1736297.5.peg.2978, fig|1736297.5.peg.776

Subsystem: Geraniol degradation